EMBL GEMs Hyphomonas atlantica 22II1 22F38: Tyrosine metabolism
Organism: Hyphomonas atlantica 22II1 22F38
5 reactions and 3 genes.
The model file names no subsystems; reactions are grouped by the subsystem or pathway that their identifiers have in BiGG, VMH, KEGG or MetaCyc, so a group may be only a fragment of its pathway.

- 3-(4-Hydroxyphenyl)pyruvate + O2 => CO2 + Homogentisate in the cytosol. 4 Hydroxyphenylpyruvateoxygen oxidoreductase (EC 1.13.11.27), encoded by WP_035550879.1.
- O2 + Homogentisate => H+ + 4 Maleylacetoacetate in the cytosol. Homogentisateoxygen 1 2 oxidoreductase  decyclizing (EC 1.13.11.5), no gene assigned.
- 4 Maleylacetoacetate => 4 Fumarylacetoacetate in the cytosol. Maleylacetoacetate isomerase (EC 5.2.1.2), encoded by WP_035555164.1.
- H2O + 4 Fumarylacetoacetate => Acetoacetate + Fumarate + H+ in the cytosol. Fumarylacetoacetase (EC 3.7.1.2), no gene assigned.
- 2-Hydroxyhepta-2-4-dienedioate <=> 2-Oxohept-3-ene-1,7-dioate in the cytosol. 2-hydroxyhepta-2,4-diene-1,7-dioate isomerase, encoded by WP_051602471.1.